GRK1: predicted functional interactions
Reactome functional interaction network. Organism: Homo sapiens.

- GRK1 has a predicted functional interaction (classifier score) with GRK6 (0.94).